Organism: Acidihalobacter aeolianus. Proteins placed by automatic annotation (unreviewed entries).

Sub-pathway: L-valine from pyruvate
Step 1 of 4: acetolactate synthase (EC 2.2.1.6). Genes: BJI67_06105 (A0A1D8K6V3), BJI67_06110 (A0A1D8K6V5)
  2 pyruvate + H(+) = (2S)-2-acetolactate + CO2 [RHEA:25249]
Step 2 of 4: ketol-acid reductoisomerase (NADP(+)) (EC 1.1.1.86); ketol-acid reductoisomerase [NAD(P)(+)] (EC 1.1.1.383). Genes: ilvC (BJI67_06115, A0A1D8K6V6)
  (2R)-2,3-dihydroxy-3-methylbutanoate + NADP(+) = (2S)-2-acetolactate + NADPH + H(+) [RHEA:22068]
  (2R,3R)-2,3-dihydroxy-3-methylpentanoate + NADP(+) = (S)-2-ethyl-2-hydroxy-3-oxobutanoate + NADPH + H(+) [RHEA:13493]
Step 3 of 4: dihydroxy-acid dehydratase (EC 4.2.1.9). Genes: ilvD (BJI67_04985, A0A1D8K6D1), ilvD (BJI67_08060, A0A1D8K7V4)
  (2R,3R)-2,3-dihydroxy-3-methylpentanoate = (S)-3-methyl-2-oxopentanoate + H2O [RHEA:27694]
  (2R)-2,3-dihydroxy-3-methylbutanoate = 3-methyl-2-oxobutanoate + H2O [RHEA:24809]
Step 4 of 4: branched-chain-amino-acid transaminase (EC 2.6.1.42). Genes: ilvE (BJI67_00655, A0A1D8K486)
  L-leucine + 2-oxoglutarate = 4-methyl-2-oxopentanoate + L-glutamate [RHEA:18321]
  L-isoleucine + 2-oxoglutarate = (S)-3-methyl-2-oxopentanoate + L-glutamate [RHEA:24801]
  L-valine + 2-oxoglutarate = 3-methyl-2-oxobutanoate + L-glutamate [RHEA:24813]
Step 4 of 4: branched-chain-amino-acid transaminase (EC 2.6.1.42). Genes: ilvE (BJI67_03015, A0A1D8K5D9)
  L-valine + 2-oxoglutarate = 3-methyl-2-oxobutanoate + L-glutamate [RHEA:24813]
  L-leucine + 2-oxoglutarate = 4-methyl-2-oxopentanoate + L-glutamate [RHEA:18321]
  L-isoleucine + 2-oxoglutarate = (S)-3-methyl-2-oxopentanoate + L-glutamate [RHEA:24801]

Pathway: L-valine biosynthesis (amino-acid biosynthesis) in Acidihalobacter aeolianus.
